Organism: Helianthus annuus
Source: MapMan bin assignment (PLAZA 5.0)

Genes assigned to this bin (2):
- HanXRQChr11g0320231
- HanXRQMTg0579671

MapMan bin: Cellular respiration > oxidative phosphorylation > ATP synthase complex > membrane MF0 subcomplex > subunit a
Identifier: 2.4.6.1.1
Parent bin: Cellular respiration > oxidative phosphorylation > ATP synthase complex > membrane MF0 subcomplex
